Ethanolamine degradation in Paraburkholderia silviterrae

Class: Amine and polyamine degradation. Proteins placed by automatic annotation (unreviewed entries).

Member: ethanolamine ammonia-lyase (EC 4.3.1.7). Genes: eutB (EYW47_36405, A0A4R5LZ87), eutC (EYW47_36410, A0A4V2ZXZ4)
  ethanolamine = acetaldehyde + NH4(+) [RHEA:15313]
